Organism: Tolypocladium capitatum. Proteins placed by automatic annotation (unreviewed entries).

Sub-pathway: succinate from succinyl-CoA (ligase route)
Step 1 of 1: succinate--CoA ligase (ADP-forming) (EC 6.2.1.5). Genes: TCAP_00843 (A0A2K3QNZ5)
  succinate + ATP + CoA = succinyl-CoA + ADP + phosphate [RHEA:17661]

Sub-pathway: fumarate from succinate (eukaryal route)
Step 1 of 1: succinate dehydrogenase (EC 1.3.5.1). Genes: TCAP_07278 (A0A2K3Q148), TCAP_05491 (A0A2K3QAN8), TCAP_03204 (A0A2K3QH43)
  a quinone + succinate = fumarate + a quinol [RHEA:40523]

Not placed at a step:
Other members. Genes: TCAP_01012 (A0A2K3QNF4)

Pathway: tricarboxylic acid cycle (carbohydrate metabolism) in Tolypocladium capitatum.
